Guanine degradation in Acidaminobacter hydrogenoformans DSM 2784

Class: Purine metabolism. Proteins placed by automatic annotation (unreviewed entries).

Sub-pathway: xanthine from guanine
Step 1 of 1: guanine deaminase (EC 3.5.4.3). Genes: SAMN03080599_00706 (A0A1G5RT73)
  guanine + H2O + H(+) = xanthine + NH4(+) [RHEA:14665]
